L-leucine biosynthesis in Blastochloris tepida

Class: Amino-acid biosynthesis. Proteins placed by automatic annotation (unreviewed entries).

Sub-pathway: L-leucine from 3-methyl-2-oxobutanoate
Step 1 of 4: 2-isopropylmalate synthase (EC 2.3.3.13). Genes: leuA (BLTE_00880, A0A348FVS0)
  3-methyl-2-oxobutanoate + acetyl-CoA + H2O = (2S)-2-isopropylmalate + CoA + H(+) [RHEA:21524]
Step 2 of 4: 3-isopropylmalate dehydratase (EC 4.2.1.33). Genes: leuD (BLTE_33430, A0A348G525), leuC2 (BLTE_34770, A0A348G5F9)
  (2R,3S)-3-isopropylmalate = (2S)-2-isopropylmalate [RHEA:32287]
Step 3 of 4: 3-isopropylmalate dehydrogenase (EC 1.1.1.85). Genes: leuB2 (BLTE_34110, A0A348G593)
  (2R,3S)-3-isopropylmalate + NAD(+) = 4-methyl-2-oxopentanoate + CO2 + NADH [RHEA:32271]
Step 4 of 4: branched-chain-amino-acid transaminase (EC 2.6.1.42). Genes: ilvE (BLTE_03940, A0A348FWM6)
  L-valine + 2-oxoglutarate = 3-methyl-2-oxobutanoate + L-glutamate [RHEA:24813]
  L-leucine + 2-oxoglutarate = 4-methyl-2-oxopentanoate + L-glutamate [RHEA:18321]
  L-isoleucine + 2-oxoglutarate = (S)-3-methyl-2-oxopentanoate + L-glutamate [RHEA:24801]
